# Fatty acid degradation - Sellimonas intestinalis
KEGG pathway sint00071
Organism: Sellimonas intestinalis (Prokaryotes > Bacteria > Clostridia > Sellimonas)
Projected from a reference pathway through KEGG orthologs, so not all of it need apply to this organism.
Class: Metabolism > Lipid metabolism

[Reactions]
* Primary alcohol <=> Aldehyde. Primary alcohol + NAD+ <=> Aldehyde + NADH + H+ (R00623, EC 1.1.1.1). Catalysed by acetaldehyde dehydrogenase / alcohol dehydrogenase: adhE (K5I26_00195).
* Aldehyde <=> Fatty acid. Aldehyde + NAD+ + H2O <=> Fatty acid + NADH + H+ (R00631, EC 1.2.1.3). Catalysed by aldehyde dehydrogenase (NAD+): K5I26_08250, K5I26_10890, K5I26_14220.
